Coenzyme F0 biosynthesis in Coleofasciculus chthonoplastes PCC 7420

Class: Cofactor biosynthesis. Proteins placed by automatic annotation (unreviewed entries).

Member: 5-amino-6-(D-ribitylamino)uracil--L-tyrosine 4-hydroxyphenyl transferase (EC 2.5.1.147). Genes: cofH (MC7420_1079, B4VXB5)
  5-amino-6-(D-ribitylamino)uracil + L-tyrosine + S-adenosyl-L-methionine = 5-amino-5-(4-hydroxybenzyl)-6-(D-ribitylimino)-5,6-dihydrouracil + 2-iminoacetate + 5'-deoxyadenosine + L-methionine + H(+) [RHEA:55200]
Member: 7,8-didemethyl-8-hydroxy-5-deazariboflavin synthase (EC 4.3.1.32). Genes: cofG (MC7420_1849, B4VMD3)
  5-amino-5-(4-hydroxybenzyl)-6-(D-ribitylimino)-5,6-dihydrouracil + S-adenosyl-L-methionine = 7,8-didemethyl-8-hydroxy-5-deazariboflavin + 5'-deoxyadenosine + L-methionine + NH4(+) + H(+) [RHEA:55204]
